Organism: Amorphotheca resinae ATCC 22711. Proteins placed by automatic annotation (unreviewed entries).

Sub-pathway: XMP from IMP
Step 1 of 1: IMP dehydrogenase (EC 1.1.1.205). Genes: M430DRAFT_47467 (A0A2T3BGD9)
  IMP + NAD(+) + H2O = XMP + NADH + H(+) [RHEA:11708]

Pathway: XMP biosynthesis via de novo pathway (purine metabolism) in Amorphotheca resinae ATCC 22711.
